L-proline degradation into L-glutamate in Aliiruegeria lutimaris

Class: Amino-acid degradation. Proteins placed by automatic annotation (unreviewed entries).

Sub-pathway: L-glutamate from L-proline
Step 2 of 2: L-glutamate gamma-semialdehyde dehydrogenase (EC 1.2.1.88); proline dehydrogenase (EC 1.5.5.2). Genes: SAMN04488026_1003100 (A0A1G8KV69)
  L-glutamate 5-semialdehyde + NAD(+) + H2O = L-glutamate + NADH + 2 H(+) [RHEA:30235]
  L-proline + a quinone = (S)-1-pyrroline-5-carboxylate + a quinol + H(+) [RHEA:23784]
